L-serine biosynthesis in Homoserinimonas aerilata

Class: Amino-acid biosynthesis. Proteins placed by automatic annotation (unreviewed entries).

Sub-pathway: L-serine from 3-phospho-D-glycerate
Step 1 of 3: phosphoglycerate dehydrogenase (EC 1.1.1.95); 2-oxoglutarate reductase (EC 1.1.1.399). Genes: FB562_0579 (A0A542YHH3)
  (2R)-3-phosphoglycerate + NAD(+) = 3-phosphooxypyruvate + NADH + H(+) [RHEA:12641]
  (R)-2-hydroxyglutarate + NAD(+) = 2-oxoglutarate + NADH + H(+) [RHEA:49612]
Step 2 of 3: phosphoserine transaminase (EC 2.6.1.52). Genes: FB562_0109 (A0A542YGG1)
  O-phospho-L-serine + 2-oxoglutarate = 3-phosphooxypyruvate + L-glutamate [RHEA:14329]
  4-(phosphooxy)-L-threonine + 2-oxoglutarate = (R)-3-hydroxy-2-oxo-4-phosphooxybutanoate + L-glutamate [RHEA:16573]
Step 3 of 3: phosphoserine phosphatase (EC 3.1.3.3). Genes: FB562_1128 (A0A542YIY7)
  O-phospho-L-serine + H2O = L-serine + phosphate [RHEA:21208]
  O-phospho-D-serine + H2O = D-serine + phosphate [RHEA:24873]
